Phosphatidylethanolamine biosynthesis in Phocaeicola vulgatus CL09T03C04

Class: Phospholipid metabolism. Proteins placed by automatic annotation (unreviewed entries).

Sub-pathway: phosphatidylethanolamine from CDP-diacylglycerol
Step 2 of 2: phosphatidylserine decarboxylase (EC 4.1.1.65). Genes: psd (HMPREF1058_01113, I9UG93)
  a 1,2-diacyl-sn-glycero-3-phospho-L-serine + H(+) = a 1,2-diacyl-sn-glycero-3-phosphoethanolamine + CO2 [RHEA:20828]
